L-cysteine biosynthesis in Actinoplanes friuliensis DSM 7358

Class: Amino-acid biosynthesis. Proteins placed by automatic annotation (unreviewed entries).

Sub-pathway: L-cysteine from L-homocysteine and L-serine
Step 1 of 2: cystathionine beta-synthase (EC 4.2.1.22). Genes: AFR_05430 (U5VUH1)
  L-homocysteine + L-serine = L,L-cystathionine + H2O [RHEA:10112]
